Organism: Mariprofundus aestuarium. Proteins placed by automatic annotation (unreviewed entries).

Sub-pathway: 2-hydroxy-3-oxobutyl phosphate from D-ribulose 5-phosphate
Step 1 of 1: 3,4-dihydroxy-2-butanone-4-phosphate synthase (EC 4.1.99.12); GTP cyclohydrolase II (EC 3.5.4.25). Genes: ribBA (Ga0123461_0926, A0A2K8L539)
  D-ribulose 5-phosphate = (2S)-2-hydroxy-3-oxobutyl phosphate + formate + H(+) [RHEA:18457]
  GTP + 4 H2O = 2,5-diamino-6-hydroxy-4-(5-phosphoribosylamino)-pyrimidine + formate + 2 phosphate + 3 H(+) [RHEA:23704]

Sub-pathway: 5-amino-6-(D-ribitylamino)uracil from GTP
Step 2 of 4: diaminohydroxyphosphoribosylaminopyrimidine deaminase (EC 3.5.4.26); 5-amino-6-(5-phosphoribosylamino)uracil reductase (EC 1.1.1.193). Genes: Ga0123461_1657 (A0A2K8KYI1)
  2,5-diamino-6-hydroxy-4-(5-phosphoribosylamino)-pyrimidine + H2O + H(+) = 5-amino-6-(5-phospho-D-ribosylamino)uracil + NH4(+) [RHEA:21868]
  5-amino-6-(5-phospho-D-ribitylamino)uracil + NADP(+) = 5-amino-6-(5-phospho-D-ribosylamino)uracil + NADPH + H(+) [RHEA:17845]

Sub-pathway: riboflavin from 2-hydroxy-3-oxobutyl phosphate and 5-amino-6-(D-ribitylamino)uracil
Step 1 of 2: 6,7-dimethyl-8-ribityllumazine synthase (EC 2.5.1.78). Genes: ribH (Ga0123461_0927, A0A2K8KWT3)
  (2S)-2-hydroxy-3-oxobutyl phosphate + 5-amino-6-(D-ribitylamino)uracil = 6,7-dimethyl-8-(1-D-ribityl)lumazine + phosphate + 2 H2O + H(+) [RHEA:26152]

Pathway: riboflavin biosynthesis (cofactor biosynthesis) in Mariprofundus aestuarium.
